A KEGG organism pathway
Organism: Francisella adeliensis (Prokaryotes > Bacteria > other Gammaproteobacteria > Francisella)
Projected from a reference pathway through KEGG orthologs, so not all of it need apply to this organism.

Reactions
Links L-Aspartate 4-semialdehyde and L-2,4-Diaminobutanoate. L-Glutamate + L-Aspartate 4-semialdehyde <=> 2-Oxoglutarate + L-2,4-Diaminobutanoate (R06977, EC 2.6.1.76). Catalysed by diaminobutyrate-2-oxoglutarate transaminase: CDH04_04800.
Links L-2,4-Diaminobutanoate and 1,3-Diaminopropane. L-2,4-Diaminobutanoate <=> 1,3-Diaminopropane + CO2 (R07650, EC 4.1.1.86). Catalysed by L-2,4-diaminobutyrate decarboxylase: CDH04_04805.
Cadaverine + FADH2 + Oxygen <=> N-Hydroxycadaverine + FAD + H2O (R13598, EC 1.14.13.-). Catalysed by putrescine/cadaverine/1,3-diaminopropane N-hydroxylase: CDH04_04815.

Other genes on the map
CDH04_09475: IucA/IucC family siderophore biosynthesis protein [K28702; EC 6.3.2.-]
CDH04_09485: diaminopimelate decarboxylase [K28703; EC 4.1.1.-]

The pathway described above: Biosynthesis of various siderophores - Francisella adeliensis
KEGG pathway fad00975
Class: Metabolism > Biosynthesis of other secondary metabolites

Modules complete in this genome
Rhizoferrin biosynthesis, ornithine + citrate => rhizoferrin (M01057)
